Isoleucine, leucine, valine biosynthesis in Sediminispirochaeta smaragdinae DSM 11293

Genome GCF_000143985.1 (Spirochaetota); 10 of 11 orthologous groups present.

- IlvA, Threonine deaminase (COG1171; EC 4.3.1.19): SPIRS_RS02435 (WP_013253091.1, 312 aa), SPIRS_RS02900 (WP_013253180.1, 329 aa)
- IlvB, Acetolactate synthase large subunit (COG0028; EC 2.2.1.6): SPIRS_RS08110 (WP_041866016.1, 560 aa), SPIRS_RS13895 (WP_013255318.1, 557 aa), SPIRS_RS21275 (WP_013256759.1, 381 aa)
- IlvH, Acetolactate synthase small subunit (COG0440; EC 2.2.1.6): SPIRS_RS08115 (WP_013254196.1, 169 aa), SPIRS_RS13890 (WP_013255317.1, 166 aa)
- IlvC, Ketol-acid reductoisomerase (COG0059; EC 1.1.1.86): SPIRS_RS04185 (WP_013253429.1, 337 aa), SPIRS_RS08120 (WP_013254197.1, 336 aa)
- IlvD, Dihydroxyacid dehydratase (COG0129; EC 4.2.1.9): SPIRS_RS08125 (WP_013254198.1, 579 aa)
- LeuA, Isopropylmalate synthase (COG0119; EC 2.3.3.13): SPIRS_RS08130 (WP_013254199.1, 558 aa), SPIRS_RS08135 (WP_013254200.1, 505 aa), SPIRS_RS13350 (WP_013255213.1, 608 aa), SPIRS_RS15200 (WP_070807979.1, 373 aa), SPIRS_RS20995 (WP_013256707.1, 337 aa)
- LeuC, 3-isopropylmalate dehydratase large subunit (COG0065; EC 4.2.1.33): SPIRS_RS08140 (WP_013254201.1, 422 aa)
- LeuD, 3-isopropylmalate dehydratase small subunit (COG0066; EC 4.2.1.33): SPIRS_RS08145 (WP_013254202.1, 172 aa)
- IlvE, Branched-chain amino acid aminotransferase (COG0115; EC 2.6.1.42): SPIRS_RS02430 (WP_013253090.1, 275 aa), SPIRS_RS18830 (WP_013256279.1, 363 aa)
- AspB, Alanine aminotransferase (COG0436; EC 2.6.1.2): SPIRS_RS01180 (WP_013252854.1, 393 aa), SPIRS_RS02610 (WP_013253124.1, 399 aa), SPIRS_RS05160 (WP_013253620.1, 428 aa), SPIRS_RS06850 (WP_013253947.1, 394 aa), SPIRS_RS07375 (WP_013254052.1, 409 aa), SPIRS_RS20135 (WP_013256538.1, 400 aa)
Not found in this genome: TyrB (COG1448)
